# Protein homeostasis > protein quality control > ER Quality Control (ERQC) machinery > calnexin/calreticulin chaperone system > UDP-glucose glycoprotein glucosyltransferase (UGGT)

Organism: Oryza brachyantha
Source: MapMan bin assignment (PLAZA 5.0)

Genes assigned to this bin (1):
- LOC102714409 (UDP-glucose:glycoprotein glucosyltransferase)

Identifier: 19.1.1.1.2
Parent bin: Protein homeostasis > protein quality control > ER Quality Control (ERQC) machinery > calnexin/calreticulin chaperone system
